A KEGG organism pathway
Organism: Corynebacterium accolens (Prokaryotes > Bacteria > Actinomycetota > Corynebacterium)
Projected from a reference pathway through KEGG orthologs, so not all of it need apply to this organism.

Reactions:
* Succinate + Quinone => Fumarate + Hydroquinone. Quinone + Succinate <=> Hydroquinone + Fumarate (R02164, EC 1.3.5.1). Catalysed by succinate dehydrogenase flavoprotein subunit: frdA1 (CACC_01370); succinate dehydrogenase iron-sulfur subunit: frdB1 (CACC_01375), frdB2 (CACC_01505); succinate dehydrogenase cytochrome b subunit: CACC_01365.

Other genes on the map:
* ppa (CACC_10310): Inorganic pyrophosphatase [K01507; EC 3.6.1.1]
* atpB (CACC_05300): F-type H+-transporting ATPase subunit a [K02108]
* atpF (CACC_05310): F-type H+-transporting ATPase subunit b [K02109]
* atpE (CACC_05305): F-type H+-transporting ATPase subunit c [K02110]
* atpA (CACC_05320): ATP synthase subunit alpha [K02111; EC 7.1.2.2, 7.2.2.1]
* atpD (CACC_05330): ATP synthase subunit beta [K02112; EC 7.1.2.2, 7.2.2.1]
* atpH (CACC_05315): F-type H+-transporting ATPase subunit delta [K02113]
* atpC (CACC_05335): F-type H+-transporting ATPase subunit epsilon [K02114]
* atpG (CACC_05325): F-type H+-transporting ATPase subunit gamma [K02115]
* ctaB (CACC_06650): Protoheme IX farnesyltransferase [K02257; EC 2.5.1.141]
* ctaA (CACC_06640): Heme A synthase [K02259; EC 1.17.99.9]
* ctaD (CACC_09635): Cytochrome c oxidase subunit 1 [K02274; EC 7.1.1.9]
* ctaC (CACC_08355): Cytochrome c oxidase subunit 2 precursor [K02275; EC 7.1.1.9]
* ctaE (CACC_08345): Cytochrome c oxidase subunit 3 [K02276; EC 7.1.1.9]
* CACC_06305: NADH dehydrogenase-like protein [K03885; EC 1.6.5.9]
* qcrC (CACC_08340): Menaquinol-cytochrome c reductase cytochrome c subunit [K03889; EC 7.1.1.8]
* aioB (CACC_08335): Arsenite oxidase subunit AioB precursor [K03890; EC 7.1.1.8]
* qcrB (CACC_08330): Menaquinol-cytochrome c reductase cytochrome b subunit [K03891; EC 7.1.1.8]
* CACC_04425: Polyphosphate kinase 2 (PPK2) [K22468; EC 2.7.4.34]
* CACC_10365: Polyphosphate kinase 2 (PPK2) [K22468; EC 2.7.4.34]
* ctaF (CACC_08350): Cytochrome c oxidase polypeptide 4 [K27109; EC 7.1.1.9]

This pathway is Oxidative phosphorylation - Corynebacterium accolens.
KEGG pathway cacc00190
Class: Metabolism > Energy metabolism

Modules complete in this genome:
* Cytochrome bc1 complex respiratory unit (M00151)
* Cytochrome c oxidase, prokaryotes (M00155)
* F-type ATPase, prokaryotes and chloroplasts (M00157)
